Organism: Bacteroides massiliensis
Category: Metabolite Pathway / Metabolic
Propagated by homology from SMP0000814

Description:
E. coli is able to utilize L-ascorbate (vitamin C) as the sole source of carbon under anaerobic and aerobic conditions. Ascorbic acid in the cytoplasm is processed through a spontaneous reaction with a hydrogen ion and hydrogen peroxide, producing water, dehydroascorbic acid and ascorbic acid. Dehydroascorbic acid reacts with water spontaneously producing an isomer, dehydroascorbate (bicyclic form). The compound then loses a hydrogen ion resulting in a 2,3-Diketo-L-gulonate which is then reduced through a NADH dependent 2,3 diketo-L-gulonate reductase, releasing a NAD and 3-Dehydro-L-gulonate. 3-Dehydro-L-gulonate is phosphorylated through an ATP mediated L-xylulose/3-keto-L-gulonate kinase resulting in an ADP, hydrogen ion and a 3-Keto-L-gulonate 6 phosphate. L-ascorbate can also be imported and converted to L-ascorbate-6-phosphate by the L-ascorbate PTS transporter. L-ascorbate-6-phosphate reacts with a probable L-ascorbate-6-phosphate lactonase ulaG, resulting in a 3-keto-L-gulonate 6-phosphate. The compound 3-keto-L-gulonate 6-phosphate can then be processed aerobically or anaerobically. Aerobic: 3-keto-L-gulonate 6-phosphate is decarboxylated by a 3-keto-L-gulonate-6-phosphate decarboxylase ulaD, releasing carbon dioxide and L-xylulose-5-phosphate, which is then changed into an isomer by L-ribulose-5-phosphate 3-epimerase ulaE, resulting in L-ribulose 5-phosphate. The product also changes into a different isomer through a L-ribulose-5-phosphate 4-epimerase ulaF resulting in Xylulose 5-phosphate, which is finally used as part of the pentose phosphate pathway. Anaerobic: 3-keto-L-gulonate 6-phosphate is decarboxylated by 3-keto-L-gulonate 6-phosphate decarboxylase sgbH, releasing carbon dioxide and L-xylulose-5-phosphate, which is changed into an isomer by predicted L-xylulose 5-phosphate 3-epimerase, resulting in L-ribulose 5-phosphate. The product again changes into a different isomer through a L-ribulose-5-phosphate 4-epimerase resulting in Xylulose 5-phosphate. Xylulose 5-phosphate then continues as part of the pentose phosphate pathway. Expression of the ula regulon is regulated by the L-ascorbate 6-phosphate-binding repressor UlaR and by cAMP-CRP. Under aerobic conditions, metabolism of L-ascorbate is hindered by the special reactivity and toxicity of this compound in the presence of oxygen.

Compounds and other labels in the diagram:
2,3-Diketo-L-gulonate; 3-Dehydro-L-gulonate; 3-keto-L-gulonate 6-phosphate; Adenosine diphosphate; Adenosine triphosphate; Ascorbic acid; Carbon dioxide; dehydroascorbate (bicyclic form); Dehydroascorbic acid; Hydrogen Ion; Hydrogen peroxide; L-ascorbate 6-phosphate;  L-ribulose 5-phosphate; L-xylulose -5-phosphate; NAD; NADH; Phosphate; Water; Xylulose 5-phosphate

Reactions among these elements:
1. Hydrogen peroxide + Hydrogen Ion + 2 Ascorbic acid => Dehydroascorbic acid + Ascorbic acid + 2 Water
2. Dehydroascorbic acid => 2,3-Diketo-L-gulonate + Hydrogen Ion
3. Dehydroascorbic acid + Water => dehydroascorbate (bicyclic form)
4. dehydroascorbate (bicyclic form) => Hydrogen Ion + 2,3-Diketo-L-gulonate

Pathway: Ascorbate Metabolism (SMP0387053, PW395822)